Protein biosynthesis > organelle machinery > mitochondrial ribosome > small ribosomal subunit proteome
Helianthus annuus, MapMan bin assignment (PLAZA 5.0)

Identifier: 17.7.1.2
Parent bin: Protein biosynthesis > organelle machinery > mitochondrial ribosome
Child terms with annotated genes: Protein biosynthesis > organelle machinery > mitochondrial ribosome > small ribosomal subunit proteome > component mtRPS2 (3); Protein biosynthesis > organelle machinery > mitochondrial ribosome > small ribosomal subunit proteome > component mtRPS12 (7); Protein biosynthesis > organelle machinery > mitochondrial ribosome > small ribosomal subunit proteome > component mtRPS13 or psRPS13 (2); Protein biosynthesis > organelle machinery > mitochondrial ribosome > small ribosomal subunit proteome > component mtRPS14 (1); Protein biosynthesis > organelle machinery > mitochondrial ribosome > small ribosomal subunit proteome > component mtRPS15 (1); Protein biosynthesis > organelle machinery > mitochondrial ribosome > small ribosomal subunit proteome > component mtRPS16 (2); Protein biosynthesis > organelle machinery > mitochondrial ribosome > small ribosomal subunit proteome > component mtRPS17 (1); Protein biosynthesis > organelle machinery > mitochondrial ribosome > small ribosomal subunit proteome > component mtRPS18 (1); Protein biosynthesis > organelle machinery > mitochondrial ribosome > small ribosomal subunit proteome > component mtRPS21 or psRPS21 (3); Protein biosynthesis > organelle machinery > mitochondrial ribosome > small ribosomal subunit proteome > component mtRPS3 (3); Protein biosynthesis > organelle machinery > mitochondrial ribosome > small ribosomal subunit proteome > component mtRPS4 (4); Protein biosynthesis > organelle machinery > mitochondrial ribosome > small ribosomal subunit proteome > component mtRPS5 (1); Protein biosynthesis > organelle machinery > mitochondrial ribosome > small ribosomal subunit proteome > component mtRPS6 (1); Protein biosynthesis > organelle machinery > mitochondrial ribosome > small ribosomal subunit proteome > component mtRPS9 (1); Protein biosynthesis > organelle machinery > mitochondrial ribosome > small ribosomal subunit proteome > component mtRPS10 (1); Protein biosynthesis > organelle machinery > mitochondrial ribosome > small ribosomal subunit proteome > component mtRPS11 (1)

Protein biosynthesis > organelle machinery > mitochondrial ribosome > small ribosomal subunit proteome > component mtRPS2 (3):
- HanXRQChr05g0139891
- HanXRQChr04g0117601
- HanXRQChr16g0501591

Protein biosynthesis > organelle machinery > mitochondrial ribosome > small ribosomal subunit proteome > component mtRPS12 (7):
HanXRQChr00c0055g0571461, HanXRQMTg0579641, HanXRQChr08g0236211, HanXRQChr10g0305211, HanXRQChr10g0297181, HanXRQChr01g0017121, HanXRQChr16g0504411

Protein biosynthesis > organelle machinery > mitochondrial ribosome > small ribosomal subunit proteome > component mtRPS13 or psRPS13 (2):
HanXRQMTg0579431 HanXRQChr01g0005481

Protein biosynthesis > organelle machinery > mitochondrial ribosome > small ribosomal subunit proteome > component mtRPS14 (1):
- HanXRQChr10g0308131

Protein biosynthesis > organelle machinery > mitochondrial ribosome > small ribosomal subunit proteome > component mtRPS15 (1):
- HanXRQChr16g0500031

Protein biosynthesis > organelle machinery > mitochondrial ribosome > small ribosomal subunit proteome > component mtRPS16 (2):
HanXRQChr10g0319441 HanXRQChr12g0354621

Protein biosynthesis > organelle machinery > mitochondrial ribosome > small ribosomal subunit proteome > component mtRPS17 (1):
HanXRQChr06g0184041

Protein biosynthesis > organelle machinery > mitochondrial ribosome > small ribosomal subunit proteome > component mtRPS18 (1):
HanXRQChr16g0518331

Protein biosynthesis > organelle machinery > mitochondrial ribosome > small ribosomal subunit proteome > component mtRPS21 or psRPS21 (3):
HanXRQChr05g0154721, HanXRQChr14g0450701, HanXRQChr07g0198271

Protein biosynthesis > organelle machinery > mitochondrial ribosome > small ribosomal subunit proteome > component mtRPS3 (3):
- HanXRQChr05g0147721
- HanXRQChr16g0504311
- HanXRQMTg0579601

Protein biosynthesis > organelle machinery > mitochondrial ribosome > small ribosomal subunit proteome > component mtRPS4 (4):
- HanXRQChr10g0310901
- HanXRQMTg0579381
- HanXRQChr10g0302361
- HanXRQChr16g0504301

Protein biosynthesis > organelle machinery > mitochondrial ribosome > small ribosomal subunit proteome > component mtRPS5 (1):
- HanXRQChr08g0228141

Protein biosynthesis > organelle machinery > mitochondrial ribosome > small ribosomal subunit proteome > component mtRPS6 (1):
- HanXRQChr10g0314501

Protein biosynthesis > organelle machinery > mitochondrial ribosome > small ribosomal subunit proteome > component mtRPS9 (1):
HanXRQChr02g0055961

Protein biosynthesis > organelle machinery > mitochondrial ribosome > small ribosomal subunit proteome > component mtRPS10 (1):
HanXRQChr07g0196921

Protein biosynthesis > organelle machinery > mitochondrial ribosome > small ribosomal subunit proteome > component mtRPS11 (1):
HanXRQChr10g0282371
